Organism: [Clostridium] methylpentosum DSM 5476. Proteins placed by automatic annotation (unreviewed entries).

Sub-pathway: phosphatidylglycerol from CDP-diacylglycerol
Step 1 of 2: CDP-diacylglycerol--glycerol-3-phosphate 1-phosphatidyltransferase (EC 2.7.8.5). Genes: pgsA (CLOSTMETH_01479, C0ECB0), CLOSTMETH_02874 (C0EG81)
  a CDP-1,2-diacyl-sn-glycerol + sn-glycerol 3-phosphate = a 1,2-diacyl-sn-glycero-3-phospho-(1'-sn-glycero-3'-phosphate) + CMP + H(+) [RHEA:12593]

Pathway: phosphatidylglycerol biosynthesis (phospholipid metabolism) in [Clostridium] methylpentosum DSM 5476.
